Organism: Candidatus Protofrankia datiscae Dg1, genome GCF_000177615.2 (Actinomycetota); 21 of 26 orthologous groups of one pathway present.

- AlaS, Alanyl-tRNA synthetase (COG0013; EC 6.1.1.7): FSYMDG_RS17550 (WP_013874724.1, 894 aa)
- ArgS, Arginyl-tRNA synthetase (COG0018; EC 6.1.1.19): FSYMDG_RS00845 (WP_043602701.1, 574 aa), FSYMDG_RS19010 (WP_013875018.1, 344 aa)
- AspS, Aspartyl-tRNA synthetase (COG0173; EC 6.1.1.12): FSYMDG_RS04980 (WP_013872501.1, 579 aa)
- CysS, Cysteinyl-tRNA synthetase (COG0215; EC 6.1.1.16): FSYMDG_RS11170 (WP_013873604.1, 413 aa), FSYMDG_RS21040 (WP_013875400.1, 528 aa)
- GatA, Asp-tRNAAsn/Glu-tRNAGln amidotransferase A subunit or related amidase (COG0154; EC 6.3.5.7): FSYMDG_RS18565 (WP_013874926.1, 495 aa)
- GatB, Asp-tRNAAsn/Glu-tRNAGln amidotransferase B subunit (COG0064): FSYMDG_RS18555 (WP_013874924.1, 505 aa)
- GatC, Asp-tRNAAsn/Glu-tRNAGln amidotransferase C subunit (COG0721): FSYMDG_RS18570 (WP_013874927.1, 98 aa)
- GRS1, Glycyl-tRNA synthetase (COG0423; EC 6.1.1.14): FSYMDG_RS07965 (WP_013873050.1, 461 aa)
- HisS, Histidyl-tRNA synthetase (COG0124; EC 6.1.1.21): FSYMDG_RS20325 (WP_013875269.1, 439 aa)
- IleS, Isoleucyl-tRNA synthetase (COG0060; EC 6.1.1.5): FSYMDG_RS15130 (WP_013874278.1, 1120 aa)
- LeuS, Leucyl-tRNA synthetase (COG0495; EC 6.1.1.4): FSYMDG_RS03830 (WP_013872275.1, 1059 aa)
- LysU, Lysyl-tRNA synthetase (class II) (COG1190; EC 6.1.1.6): FSYMDG_RS19100 (WP_043604010.1, 485 aa)
- MetG, Methionyl-tRNA synthetase (COG0143; EC 6.1.1.10): FSYMDG_RS05085 (WP_237703088.1, 535 aa), FSYMDG_RS14225 (WP_013874110.1, 685 aa)
- PheS, Phenylalanyl-tRNA synthetase alpha subunit (COG0016; EC 6.1.1.20): FSYMDG_RS16230 (WP_043606810.1, 357 aa)
- PheT, Phenylalanyl-tRNA synthetase beta subunit (COG0072; EC 6.1.1.20): FSYMDG_RS16225 (WP_013874481.1, 858 aa)
- ProS, Prolyl-tRNA synthetase (COG0442; EC 6.1.1.15): FSYMDG_RS21100 (WP_013875411.1, 467 aa)
- SerS, Seryl-tRNA synthetase (COG0172; EC 6.1.1.11): FSYMDG_RS13885 (WP_013874055.1, 420 aa)
- TrpS, Tryptophanyl-tRNA synthetase (COG0180; EC 6.1.1.2): FSYMDG_RS04465 (WP_043602949.1, 339 aa)
- TyrS, Tyrosyl-tRNA synthetase (COG0162; EC 6.1.1.1): FSYMDG_RS05625 (WP_013872627.1, 467 aa)
- ThrS, Threonyl-tRNA synthetase (COG0441; EC 6.1.1.3): FSYMDG_RS11435 (WP_013873646.1, 610 aa)
- ValS, Valyl-tRNA synthetase (COG0525; EC 6.1.1.9): FSYMDG_RS08795 (WP_131772397.1, 878 aa)
Not found in this genome: AsnS (COG0017), GlyS (COG0751), GlyQ (COG0752), LysS (COG1384), SepRS (COG2024)

Pathway or system: Aminoacyl-tRNA synthetases.
